Reactions with no subsystem in unclassified Gemmiger (metagenomic species pangenome msp_0407) (part 1 of 3)
Subsystem of Gut microbiome atlas model msp_0407, a genome-scale metabolic model of unclassified Gemmiger (metagenomic species pangenome msp_0407). It holds 436 reactions.

1. Raffinose:raffinose alpha-D-galactosyltransferase (rxn00031), EC 2.4.1.166
   2 Melitose <=> Sucrose + 1F-alpha-D-Galactosylraffinose  (cytosol)

2. Triphosphate phosphohydrolase (rxn00106), EC 3.6.1.25, 3.6.1.1
   Phosphate + PPi => H2O + Triphosphate  (cytosol)

3. ATP:polyphosphate phosphotransferase (rxn00104), EC 2.7.4.1
   ADP + H+ + Triphosphate => ATP + PPi  (cytosol)

4. adenylate kinase (Inorganic triphosphate) (rxn10052), EC 2.7.4.3
   AMP + H+ + Triphosphate <=> ADP + PPi  (cytosol)

5. Adenosine 3',5'-bisphosphate 3'(2')-phosphohydrolase (rxn00137), EC 3.1.3.7
   H2O + Adenosine 3-5-bisphosphate => Phosphate + AMP + H+  (cytosol)

6. S-Adenosyl-L-homocysteine aminohydrolase (rxn00142), EC 3.5.4.28
   NH3 + S-Inosyl-L-homocysteine => H2O + S-Adenosyl-homocysteine + H+  (cytosol)

7. S-adenosyl-L-methionine:cobalt-factor-II C20-methyltransferase (rxn04046), EC 2.1.1.151
   S-Adenosyl-L-methionine + Cobalt-precorrin 2 <=> S-Adenosyl-homocysteine + H+ + Cobalt-precorrin 3  (cytosol)

8. uroporphyrinogen methyltransferase (rxn09557), EC 2.1.1.107
   2 S-Adenosyl-L-methionine + UroporphyrinogenIII <=> 2 S-Adenosyl-homocysteine + 4 H+ + Sirohydrochlorin  (cytosol)

9. sirohydrochlorin ferrochelatase (rxn12221)
   Fe2+ + Sirohydrochlorin <=> 2 H+ + Siroheme  (cytosol)

10. Biomass_Bacteria
   54.613 H2O + 59.98 ATP + 0.001787 NAD + 4.5e-05 NADH + 0.000335 NADPH + 0.000112 NADP + 0.000168 CoA + 0.01128 NH3 + 0.000223 FAD + 0.000223 Pyridoxal phosphate + 0.000223 S-Adenosyl-L-methionine + 0.000279 Acetyl-CoA + 0.2557 L-Glutamate + 0.000223 Heme + 0.003008 Mn2+ + 0.5953 Glycine + 0.003008 Zn2+ + 0.4991 L-Alanine + 0.2091 GTP + 0.3334 L-Lysine + 0.2342 L-Aspartate + 0.000223 GSH + 0.00376 Sulfate + 0.2874 L-Arginine + 0.1298 CTP + 0.2557 L-Glutamine + 0.2097 L-Serine + 0.000223 TPP + 0.003008 Cu2+ + 0.1493 L-Methionine + 0.1401 UTP + 0.004512 Ca2+ + 0.05523 L-Tryptophan + 0.18 L-Phenylalanine + 0.134 L-Tyrosine + 3.1e-05 Malonyl-CoA + 9.8e-05 Succinyl-CoA + 0.08899 L-Cysteine + 0.000223 Tetrahydrofolate + 0.004512 Cl- + 0.4378 L-Leucine + 0.02481 dATP + 0.03327 Putrescine + 0.0921 L-Histidine + 0.000223 5-10-Methylenetetrahydrofolate + 0.2148 L-Proline + 0.2342 L-Asparagine + 0.003008 Co2+ + 0.4119 L-Valine + 0.2465 L-Threonine + 0.000223 10-Formyltetrahydrofolate + 0.000223 Chorismate + 0.000223 Riboflavin + 0.02561 dGTP + 0.007519 Mg + 0.006744 Spermidine + 0.2823 L-Isoleucine + 0.000223 5-Methyltetrahydrofolate + 0.02561 dCTP + 0.02481 TTP + 0.000223 Siroheme + 5.5e-05 Bactoprenyl diphosphate + 0.006767 Fe2+ + 0.006767 fe3 + 0.001345 two linked disacharide tripeptide murein units (uncrosslinked, middle of chain) + 0.000605 two disacharide linked murein units, tripeptide crosslinked tetrapeptide (A2pm->D-ala) (middle of chain) + 0.005381 two linked disacharide tetrapeptide murein units (uncrosslinked, middle of chain) + 0.005448 two disacharide linked murein units, tetrapeptide corsslinked tetrapeptide (A2pm->D-ala) (middle of chain) + 0.000673 three disacharide linked murein units (tetrapeptide crosslinked tetrapeptide (A2pm->D-ala) & tetrapeptide corsslinked tetrapeptide (A2pm->D-ala)) (middle of chain) => 59.81 ADP + 58.8062 Phosphate + 0.7498 PPi + 59.81 H+ + Biomass  (cytosol)

11. ATP:D-fructose 6-phosphotransferase (rxn00547), EC 2.7.1.1, 2.7.1.4
   ATP + D-Fructose => ADP + D-fructose-6-phosphate  (cytosol)

12. Pyrophosphate:D-fructose-6-phosphate 1-phosphotransferase (rxn00551), EC 2.7.1.90
   PPi + D-fructose-6-phosphate => Phosphate + H+ + D-fructose-1,6-bisphosphate  (cytosol)

13. CTP:D-fructose-6-phosphate 1-phosphotransferase (rxn00554), EC 2.7.1.11
   CTP + D-fructose-6-phosphate => CDP + D-fructose-1,6-bisphosphate  (cytosol)

14. CTP:pyruvate O2-phosphotransferase (rxn00411), EC 2.7.1.40
   Phosphoenolpyruvate + CDP => Pyruvate + CTP  (cytosol)

15. Cystathionine L-homocysteine-lyase (deaminating) (rxn00950), EC 4.4.1.8
   H2O + Cystathionine <=> NH3 + Pyruvate + Homocysteine  (cytosol)

16. 2-Acetolactate pyruvate-lyase (carboxylating) (rxn02185), EC 2.2.1.6
   TPP + ALCTT <=> Pyruvate + 2-Hydroxyethyl-ThPP  (cytosol)

17. rxn05938, EC 1.2.7.1
   CoA + Pyruvate + Oxidizedferredoxin => CO2 + Acetyl-CoA + H+ + Reducedferredoxin  (cytosol)

18. Acetyl-CoA:maltose O-acetyltransferase (rxn01133), EC 2.3.1.79
   Acetyl-CoA + Maltose => CoA + Acetyl-maltose  (cytosol)

19. Acetyl-CoA:kanamycin-B N6'-acetyltransferase (rxn01379), EC 2.3.1.82
   Acetyl-CoA + Bekanamycin => CoA + H+ + N6'-Acetylkanamycin-B  (cytosol)

20. Acetyl-CoA:chloramphenicol O3-acetyltransferase (rxn02199), EC 2.3.1.28
   Acetyl-CoA + Chloramphenicol => CoA + Chloramphenicol 3-acetate  (cytosol)

21. Acyl-CoA:beta-D-galactoside 6-acetyltransferase (rxn06190), EC 2.3.1.18
   Acetyl-CoA + beta-D-Galactoside => CoA + 6-Acetyl-beta-D-galactoside  (cytosol)

22. Acetyl-CoA:carbon-dioxide ligase (ADP-forming) (rxn06673), EC 6.4.1.2
   Acetyl-CoA + Carboxybiotin-carboxyl-carrier protein => Malonyl-CoA + Holo-[carboxylase]  (cytosol)

23. D-glucose O-acetyltransferase (rxn08607), EC 2.3.1.79
   Acetyl-CoA + D-Glucose => CoA + 6-Acetyl-D-glucose  (cytosol)

24. Spermidine acetyltransferase (N8) (rxn09265), EC 2.3.1.57
   Acetyl-CoA + Spermidine => CoA + H+ + N8-Acetylspermidine  (cytosol)

25. Spermidine acetyltransferase (spermine) (rxn09949), EC 2.3.1.57
   2 Acetyl-CoA + Spermine => 2 CoA + 2 H+ + N1,N12-Diacetylspermine  (cytosol)

26. Enoyl-CoA hydratase/aldolase (rxn12676)
   H2O + 4-Coumaroyl-CoA <=> Acetyl-CoA + p-Hydroxybenzaldehyde  (cytosol)

27. 4-hydroxybenzoyl-CoA formation (rxn13207)
   H2O + NAD + CoA + 4-Coumaroyl-CoA <=> NADH + Acetyl-CoA + H+ + 4-hydroxybenoyl-CoA  (cytosol)

28. acetyl-CoA:phosphinothricin N-acetyltransferase (rxn14279), EC 2.3.1.183
   Acetyl-CoA + Phosphinothricin <=> CoA + N-Acetylphinothricin  (cytosol)

29. 4-hydroxybenzoate formation (rxn13208)
   H2O + 4-hydroxybenoyl-CoA <=> CoA + H+ + 4-Hydroxybenzoate  (cytosol)

30. 4-hydroxy-benzyl-alcohol dehydrogenase (rxn12239)
   NAD + 4-Hydroxy-benzylalcohol <=> NADH + H+ + p-Hydroxybenzaldehyde  (cytosol)

31. L-Glutamate:ferredoxin oxidoreductase (transaminating) (rxn05760), EC 1.4.7.1
   2 L-Glutamate + Oxidizedferredoxin <=> 2-Oxoglutarate + L-Glutamine + 2 H+ + Reducedferredoxin  (cytosol)

32. 4-Hydroxy-L-glutamate:2-oxoglutarate aminotransferase (rxn02339), EC 2.6.1.23, 2.6.1.1
   2-Oxoglutarate + 4-Hydroxy-L-glutamate <=> L-Glutamate + 4-Hydroxy-2-oxoglutarate  (cytosol)

33. 10-Formyltetrahydrofolate:L-glutamate ligase (ADP-forming) (rxn01210), EC 6.3.2.12, 6.3.2.17
   ATP + L-Glutamate + 10-Formyltetrahydrofolate => ADP + Phosphate + H+ + 10-Formyl-THF-L-glutamate  (cytosol)

34. 10-Formyltetrahydrofolyl L-glutamate:L-glutamate gamma-ligase (rxn06882), EC 6.3.2.17
   ATP + L-Glutamate + 10-Formyl-THF-L-glutamate => ADP + Phosphate + H+ + 10-Formyl-THF-polyglutamate  (cytosol)

35. D-Lysine:2-oxoglutarate aminotransferase (rxn11943), EC 2.6.1.21
   2-Oxoglutarate + D-Lysine <=> L-Glutamate + 2-Oxo-6-aminocaproate  (cytosol)

36. 2-oxoglutarate synthase (rev) (rxn05939), EC 1.2.7.3
   CO2 + H+ + Succinyl-CoA + Reducedferredoxin <=> CoA + 2-Oxoglutarate + Oxidizedferredoxin  (cytosol)

37. rxn11732, EC 1.1.1.95
   NADH + 2-Oxoglutarate + H+ => NAD + 2-Hydroxyglutarate  (cytosol)

38. rxn11735, EC 6.4.1.7
   ATP + 2-Oxoglutarate + H2CO3 => ADP + Phosphate + H+ + Oxalosuccinate  (cytosol)

39. Reduced ferredoxin:H+ oxidoreductase (rxn05759), EC 1.12.7.2
   2 Oxidizedferredoxin + H2 => 2 H+ + 2 Reducedferredoxin  (cytosol)

40. 2-oxobutanoate:ferredoxin 2-oxidoreductase (CoA-propionylating) (rxn05940), EC 1.2.7.1, 1.2.7.2
   CoA + 2-Oxobutyrate + Oxidizedferredoxin <=> CO2 + H+ + Propionyl-CoA + Reducedferredoxin  (cytosol)

41. Phosphoenolpyruvate:protein-L-histidine N-pros-phosphotransferase (rxn06200), EC 2.7.3.9
   Pyruvate + H+ + Protein N-pros-phosphohistidine => Phosphoenolpyruvate + Protein histidine  (cytosol)

42. UTP:pyruvate O2-phosphotransferase (rxn00460), EC 2.7.1.40
   UDP + Phosphoenolpyruvate => Pyruvate + UTP  (cytosol)

43. PDH2 (rxn10951), EC 1.2.7.1
   CoA + Pyruvate + FMN + H+ => CO2 + Acetyl-CoA + FMNH2  (cytosol)

44. TMDSf (rxn11007), EC 2.1.1.45
   5-10-Methylenetetrahydrofolate + dUMP + FMNH2 <=> FMN + Tetrahydrofolate + dTMP  (cytosol)

45. 4-oxalcitromalate aldolase (rxn12707), EC 4.1.3.17
   4-oxalcitromalate <=> Pyruvate + Oxaloacetate  (cytosol)

46. Hypothetical enzyme (rxn13147)
   H2O + Pyruvate + Glyceraldehyde3-phosphate => Phosphate + CO2 + 1-Deoxy-D-xylulose  (cytosol)

47. thiazole synthesis from xylulose (rxn10816)
   L-Tyrosine + L-Cysteine + 1-Deoxy-D-xylulose => H2O + CO2 + NH3 + Pyruvate + 2 H+ + 4-Methyl-5--2-hydroxyethyl-thiazole + 4-Hydroxy-benzylalcohol  (cytosol)

48. rxn90004, EC 2.7.1.40
   Pyruvate + dCTP <=> Phosphoenolpyruvate + dCDP  (cytosol)

49. ITP:pyruvate O2-phosphotransferase (rxn00517), EC 2.7.1.40
   Phosphoenolpyruvate + IDP => Pyruvate + ITP  (cytosol)

50. rxn90005, EC 2.7.1.40
   Pyruvate + TTP <=> Phosphoenolpyruvate + dTDP  (cytosol)

51. ITP:D-fructose-6-phosphate 1-phosphotransferase (rxn00557), EC 2.7.1.11
   ITP + D-fructose-6-phosphate => IDP + D-fructose-1,6-bisphosphate  (cytosol)

52. adentylate kinase (ITP) (rxn08067), EC 2.7.4.3
   AMP + ITP <=> ADP + IDP  (cytosol)

53. ITP:Sedoheptulose 7-phosphate 1-phosphotransferase (rxn01348), EC 2.7.1.11
   ITP + Sedoheptulose7-phosphate => IDP + Sedoheptulose 1,7-bisphosphate  (cytosol)

54. UTP:D-fructose-6-phosphate 1-phosphotransferase (rxn00556), EC 2.7.1.11
   UTP + D-fructose-6-phosphate => UDP + D-fructose-1,6-bisphosphate  (cytosol)

55. UTP:Sedoheptulose 7-phosphate 1-phosphotransferase (rxn01347), EC 2.7.1.11
   UTP + Sedoheptulose7-phosphate => UDP + Sedoheptulose 1,7-bisphosphate  (cytosol)

56. UDP-N-acetylglucosamine diphosphorylase (rxn09486), EC 2.7.7.23
   UTP + N-Acetyl-D-glucosamine1-phosphate <=> PPi + UDP-N-acetyl-D-galactosamine  (cytosol)

57. UDP-N-acetyl-D-galactosamine pyrophosphohydrolase (periplasm) (rxn09340), EC 3.6.1.45
   H2O + UDP-N-acetyl-D-galactosamine => UMP + N-Acetyl-D-galactosamine 1-phosphate  (cytosol)

58. UDPMurAc(oyl-L-Ala-D-gamma-Glu-L-Lys-D-Ala-D-Ala):undecaprenyl- (rxn03902), EC 2.7.8.13
   Undecaprenylphosphate + UDP-N-acetylmuramoyl-L-alanyl-D-glutamyl-L-lysyl-D-alanyl-D-alanine <=> UMP + N-acetylmuramoyl-L-alanyl-D-glutamyl-L-lysyl-D-alanyl-D-alanine-diphosphoundecaprenol  (cytosol)

59. UDP-N-acetylglucosamine-N-acetylmuramyl-(pentapeptide)pyrophosphoryl-undecaprenol N-acetylglucosamine transferase (rxn03405), EC 2.4.1.227
   UDP-N-acetylglucosamine + N-acetylmuramoyl-L-alanyl-D-glutamyl-L-lysyl-D-alanyl-D-alanine-diphosphoundecaprenol <=> UDP + Undecaprenyl-diphospho-N-acetylmuramoyl-(N-acetylglucosamine)-L-alanyl-D-glutamyl-L-lysyl-D-alanyl-D-alanine  (cytosol)

60. Undecaprenyl-diphospho-N-acetylmuramoyl-(N-acetylglucosamine)- (rxn03406), EC 6.3.1.2
   ATP + NH3 + Undecaprenyl-diphospho-N-acetylmuramoyl-(N-acetylglucosamine)-L-alanyl-D-glutamyl-L-lysyl-D-alanyl-D-alanine => ADP + Phosphate + H+ + Undecaprenyl-diphospho-N-acetylmuramoyl-(N-acetylglucosamine)-L-alanyl-D-glutaminyl-L-lysyl-D-alanyl-D-alanine  (cytosol)

61. N-acetyl-D-galactosamine 1-phosphatase (periplasm) (rxn08035), EC 3.1.3.10
   H2O + N-Acetyl-D-galactosamine 1-phosphate => Phosphate + H+ + N-Acetyl-D-chondrosamine  (cytosol)

62. mevalonate kinase (utp) (rxn09614), EC 2.7.1.36
   UTP + Mevalonic acid => UDP + 5-phosphomevalonate  (cytosol)

63. (S)-2-Aceto-2-hydroxybutanoate pyruvate-lyase (carboxylating) (rxn03194), EC 2.2.1.6
   2-Oxobutyrate + 2-Hydroxyethyl-ThPP => TPP + 2-Aceto-2-hydroxybutanoate  (cytosol)

64. D-xylulose-5-phosphate:thiamin diphosphate (rxn04676), EC 2.2.1.1, 2.2.1.3
   TPP + D-Xylulose5-phosphate <=> Glyceraldehyde3-phosphate + 2-(1,2-Dihydroxyethyl)-TPP  (cytosol)

65. D-Sedoheptulose-7-phosphate:thiamin diphosphate (rxn04678), EC 2.2.1.1
   TPP + Sedoheptulose7-phosphate <=> ribose-5-phosphate + 2-(1,2-Dihydroxyethyl)-TPP  (cytosol)

66. CTP:Sedoheptulose 7-phosphate 1-phosphotransferase (rxn01346), EC 2.7.1.11
   CTP + Sedoheptulose7-phosphate => CDP + Sedoheptulose 1,7-bisphosphate  (cytosol)

67. CTP:N-acylneuraminate cytidylyltransferase (rxn01892), EC 2.7.7.43
   CTP + N-Acylneuraminate => PPi + CMP-N-acylneuraminate  (cytosol)

68. CDP-diacylglycerol synthetase (n-C12:0) (rxn08306), EC 2.7.7.41
   CTP + 1,2-didodecanoyl-sn-glycerol 3-phosphate <=> PPi + CDP-1,2-didodecanoylglycerol  (cytosol)

69. Phosphatidylglycerol synthase (n-C12:0) (rxn09108), EC 2.7.8.5
   Glycerol-3-phosphate + CDP-1,2-didodecanoylglycerol <=> CMP + Phosphatidylglycerophosphate didodecanoyl  (cytosol)

70. phosphatidylglycerol phosphate phosphatase (n-C14:0) (rxn09101), EC 3.1.3.27
   H2O + Phosphatidylglycerophosphate didodecanoyl => Phosphate + H+ + Phosphatidylglycerol didodecanoyl  (cytosol)

71. CDP-diacylglycerol synthetase (n-C14:0) (rxn08307), EC 2.7.7.41
   CTP + 1,2-ditetradecanoyl-sn-glycerol 3-phosphate <=> PPi + CDP-1,2-ditetradecanoylglycerol  (cytosol)

72. Phosphatidylglycerol synthase (n-C14:0) (rxn09109), EC 2.7.8.5
   Glycerol-3-phosphate + CDP-1,2-ditetradecanoylglycerol <=> CMP + Phosphatidylglycerophosphate ditetradecanoyl  (cytosol)

73. phosphatidylglycerol phosphate phosphatase (n-C14:0) (rxn09102), EC 3.1.3.27
   H2O + Phosphatidylglycerophosphate ditetradecanoyl => Phosphate + H+ + Phosphatidylglycerol ditetradecanoyl  (cytosol)

74. CDP-diacylglycerol synthetase (n-C14:1) (rxn08308), EC 2.7.7.41
   CTP + 1,2-ditetradec-7-enoyl-sn-glycerol 3-phosphate <=> PPi + CDP-1,2-ditetradec-7-enoylglycerol  (cytosol)

75. Phosphatidylglycerol synthase (n-C14:1) (rxn09110), EC 2.7.8.5
   Glycerol-3-phosphate + CDP-1,2-ditetradec-7-enoylglycerol <=> CMP + Phosphatidylglycerophosphate ditetradec-7-enoyl  (cytosol)

76. phosphatidylglycerol phosphate phosphatase (n-C14:1) (rxn09103), EC 3.1.3.27
   H2O + Phosphatidylglycerophosphate ditetradec-7-enoyl => Phosphate + H+ + Phosphatidylglycerol ditetradec-7-enoyl  (cytosol)

77. CDP-diacylglycerol synthetase (n-C16:0) (rxn08309), EC 2.7.7.41
   CTP + 1,2-dihexadecanoyl-sn-glycerol 3-phosphate <=> PPi + CDP-1,2-dihexadecanoylglycerol  (cytosol)

78. Phosphatidylglycerol synthase (n-C16:0) (rxn09111), EC 2.7.8.5
   Glycerol-3-phosphate + CDP-1,2-dihexadecanoylglycerol => CMP + Phosphatidylglycerophosphate dihexadecanoyl  (cytosol)

79. phosphatidylglycerol phosphate phosphatase (n-C16:0) (rxn09104), EC 3.1.3.27
   H2O + Phosphatidylglycerophosphate dihexadecanoyl => Phosphate + H+ + Phosphatidylglycerol dihexadecanoyl  (cytosol)

80. CDP-diacylglycerol synthetase (n-C16:1) (rxn08310), EC 2.7.7.41
   CTP + 1,2-dihexadec-9-enoyl-sn-glycerol 3-phosphate <=> PPi + CDP-1,2-dihexadec-9-enoylglycerol  (cytosol)

81. Phosphatidylglycerol synthase (n-C16:1) (rxn09112), EC 2.7.8.5
   Glycerol-3-phosphate + CDP-1,2-dihexadec-9-enoylglycerol <=> CMP + Phosphatidylglycerophosphate dihexadec-9-enoyl  (cytosol)

82. phosphatidylglycerol phosphate phosphatase (n-C16:1) (rxn09105), EC 3.1.3.27
   H2O + Phosphatidylglycerophosphate dihexadec-9-enoyl => Phosphate + H+ + Phosphatidylglycerol dihexadec-9-enoyl  (cytosol)

83. CDP-diacylglycerol synthetase (n-C18:0) (rxn08311), EC 2.7.7.41
   CTP + 1,2-dioctadecanoyl-sn-glycerol 3-phosphate <=> PPi + CDP-1,2-dioctadecanoylglycerol  (cytosol)

84. Phosphatidylglycerol synthase (n-C18:0) (rxn09113), EC 2.7.8.5
   Glycerol-3-phosphate + CDP-1,2-dioctadecanoylglycerol <=> CMP + Phosphatidylglycerophosphate dioctadecanoyl  (cytosol)

85. phosphatidylglycerol phosphate phosphatase (n-C18:0) (rxn09106), EC 3.1.3.27
   H2O + Phosphatidylglycerophosphate dioctadecanoyl => Phosphate + H+ + Phosphatidylglycerol dioctadecanoyl  (cytosol)

86. CDP-diacylglycerol synthetase (n-C18:1) (rxn08312), EC 2.7.7.41
   CTP + 1,2-dioctadec-11-enoyl-sn-glycerol 3-phosphate <=> PPi + CDP-1,2-dioctadec-11-enoylglycerol  (cytosol)

87. Phosphatidylglycerol synthase (n-C18:1) (rxn09114), EC 2.7.8.5
   Glycerol-3-phosphate + CDP-1,2-dioctadec-11-enoylglycerol <=> CMP + Phosphatidylglycerophosphate dioctadec-11-enoyl  (cytosol)

88. phosphatidylglycerol phosphate phosphatase (n-C18:1) (rxn09107), EC 3.1.3.27
   H2O + Phosphatidylglycerophosphate dioctadec-11-enoyl => Phosphate + H+ + Phosphatidylglycerol dioctadec-11-enoyl  (cytosol)

89. ribonucleoside-triphosphate reductase (CTP) (flavodoxin) (rxn09237)
   CTP + flavodoxin (reduced) <=> H2O + dCTP + flavodoxin (oxidized)  (cytosol)

90. flavodoxin reductase (NADPH) (rxn08519), EC 1.18.1.2
   NADPH + H+ + flavodoxin (oxidized) <=> NADP + flavodoxin (reduced)  (cytosol)

91. ribonucleoside-triphosphate reductase (ATP) (flavodoxin) (rxn09235)
   ATP + flavodoxin (reduced) <=> H2O + dATP + flavodoxin (oxidized)  (cytosol)

92. rxn90003, EC 2.7.2.3
   H+ + dATP + 3-Phosphoglycerate <=> dADP + 1,3-Bisphospho-D-glycerate  (cytosol)

93. rxn90002, EC 2.7.2.3
   H+ + 3-Phosphoglycerate + dGTP <=> 1,3-Bisphospho-D-glycerate + dGDP  (cytosol)

94. phosphopantothenate-cysteine ligase (rxn10003), EC 6.3.2.5
   CTP + L-Cysteine + 4-phosphopantothenate => Phosphate + H+ + CDP + (R)-4'-Phosphopantothenoyl-L-cysteine  (cytosol)

95. isoheptadecanoyl-phosphatidate cytidylyltransferase (rxn10220), EC 2.7.7.41
   CTP + 1,2-diisoheptadecanoyl-sn-glycerol 3-phosphate <=> PPi + CDP-1,2-diisoheptadecanoylglycerol  (cytosol)

96. isoheptadecanoyl-CDPdiacylglycerol:sn-glycerol-3-phosphate 3-phosphatidyltransferase (rxn10259), EC 2.7.8.5
   Glycerol-3-phosphate + CDP-1,2-diisoheptadecanoylglycerol => CMP + Diisoheptadecanoylphosphatidylglycerophosphate  (cytosol)

97. isoheptadecanoyl-Phosphatidylglycerophosphate phosphohydrolase (rxn10265), EC 3.1.3.27
   H2O + Diisoheptadecanoylphosphatidylglycerophosphate => Phosphate + H+ + Diisoheptadecanoylphosphatidylglycerol  (cytosol)

98. anteisoheptadecanoyl-phosphatidate cytidylyltransferase (rxn10221), EC 2.7.7.41
   CTP + 1,2-dianteisoheptadecanoyl-sn-glycerol 3-phosphate <=> PPi + CDP-1,2-dianteisoheptadecanoylglycerol  (cytosol)

99. anteisoheptadecanoyl-CDPdiacylglycerol:sn-glycerol-3-phosphate 3-phosphatidyltransferase (rxn10260), EC 2.7.8.5
   Glycerol-3-phosphate + CDP-1,2-dianteisoheptadecanoylglycerol => CMP + Dianteisoheptadecanoylphosphatidylglycerophosphate  (cytosol)

100. anteisoheptadecanoyl-Phosphatidylglycerophosphate phosphohydrolase (rxn10266), EC 3.1.3.27
   H2O + Dianteisoheptadecanoylphosphatidylglycerophosphate => Phosphate + H+ + Dianteisoheptadecanoylphosphatidylglycerol  (cytosol)

101. isotetradecanoyl-phosphatidate cytidylyltransferase (rxn10222), EC 2.7.7.41
   CTP + 1,2-diisotetradecanoyl-sn-glycerol 3-phosphate <=> PPi + CDP-1,2-diisotetradecanoylglycerol  (cytosol)

102. isotetradecanoyl-CDPdiacylglycerol:sn-glycerol-3-phosphate 3-phosphatidyltransferase (rxn10261), EC 2.7.8.5
   Glycerol-3-phosphate + CDP-1,2-diisotetradecanoylglycerol => CMP + Diisotetradecanoylphosphatidylglycerophosphate  (cytosol)

103. isotetradecanoyl-Phosphatidylglycerophosphate phosphohydrolase (rxn10267), EC 3.1.3.27
   H2O + Diisotetradecanoylphosphatidylglycerophosphate => Phosphate + H+ + Diisotetradecanoylphosphatidylglycerol  (cytosol)

104. isopentadecanoyl-phosphatidate cytidylyltransferase (rxn10223), EC 2.7.7.41
   CTP + 1,2-diisopentadecanoyl-sn-glycerol 3-phosphate <=> PPi + CDP-1,2-diisopentadecanoylglycerol  (cytosol)

105. isopentadecanoyl-CDPdiacylglycerol:sn-glycerol-3-phosphate 3-phosphatidyltransferase (rxn10262), EC 2.7.8.5
   Glycerol-3-phosphate + CDP-1,2-diisopentadecanoylglycerol => CMP + Diisopentadecanoylphosphatidylglycerophosphate  (cytosol)

106. isopentadecanoyl-Phosphatidylglycerophosphate phosphohydrolase (rxn10268), EC 3.1.3.27
   H2O + Diisopentadecanoylphosphatidylglycerophosphate => Phosphate + H+ + Diisopentadecanoylphosphatidylglycerol  (cytosol)

107. anteisopentadecanoyl-phosphatidate cytidylyltransferase (rxn10224), EC 2.7.7.41
   CTP + 1,2-dianteisopentadecanoyl-sn-glycerol 3-phosphate <=> PPi + CDP-1,2-dianteisopentadecanoylglycerol  (cytosol)

108. anteisopentadecanoyl-CDPdiacylglycerol:sn-glycerol-3-phosphate 3-phosphatidyltransferase (rxn10263), EC 2.7.8.5
   Glycerol-3-phosphate + CDP-1,2-dianteisopentadecanoylglycerol => CMP + Dianteisopentadecanoylphosphatidylglycerophosphate  (cytosol)

109. anteisopentadecanoyl-Phosphatidylglycerophosphate phosphohydrolase (rxn10269), EC 3.1.3.27
   H2O + Dianteisopentadecanoylphosphatidylglycerophosphate => Phosphate + H+ + Dianteisopentadecanoylphosphatidylglycerol  (cytosol)

110. isohexadecanoyl-phosphatidate cytidylyltransferase (rxn10225), EC 2.7.7.41
   CTP + 1,2-diisohexadecanoyl-sn-glycerol 3-phosphate <=> PPi + CDP-1,2-diisohexadecanoylglycerol  (cytosol)

111. isohexadecanoyl-CDPdiacylglycerol:sn-glycerol-3-phosphate 3-phosphatidyltransferase (rxn10264), EC 2.7.8.5
   Glycerol-3-phosphate + CDP-1,2-diisohexadecanoylglycerol => CMP + Diisohexadecanoylphosphatidylglycerophosphate  (cytosol)

112. isohexadecanoyl-Phosphatidylglycerophosphate phosphohydrolase (rxn10270), EC 3.1.3.27
   H2O + Diisohexadecanoylphosphatidylglycerophosphate => Phosphate + H+ + Diisohexadecanoylphosphatidylglycerol  (cytosol)

113. D-Glucose-6-phosphate ketol-isomerase (rxn00558), EC 5.3.1.9
   D-glucose-6-phosphate <=> D-fructose-6-phosphate  (cytosol)

114. D-Mannose-6-phosphate ketol-isomerase (rxn00559), EC 5.3.1.8
   D-mannose-6-phosphate <=> D-fructose-6-phosphate  (cytosol)

115. trans-1,2-dihydrobenzene-1,2-diol:NADP+ oxidoreductase (rxn00585), EC 1.3.1.20
   NADP + trans-1,2-Dihydrobenzene-1,2-diol => NADPH + H+ + Catechol  (cytosol)

116. 6-Phospho-beta-D-glucosyl-(1,4)-D-gluxose glucohydrolase (rxn00608), EC 3.2.1.86
   H2O + cellobiose 6-phoshate => D-Glucose + D-glucose-6-phosphate  (cytosol)

117. Amylomaltase (maltohexaose) (rxn08129), EC 2.4.1.25
   Maltose + Maltohexaose <=> D-Glucose + Maltoheptaose  (cytosol)

118. Glucokinase (rxn09502), EC 2.7.1.2
   ATP + D-Glucose => ADP + beta-D-Glucose 6-phosphate  (cytosol)

119. beta-glucosidase (methyl-alpha-D-glucoside) (rxn09978), EC 3.2.1.21
   H2O + alpha-Methyl-D-glucoside <=> D-Glucose + Methanol  (cytosol)

120. beta-glucosidase (rxn09979), EC 3.2.1.21
   H2O + beta-Methylglucoside <=> D-Glucose + Methanol  (cytosol)

121. Protein-L-glutamate-O4-methyl-ester acylhydrolase (rxn06196), EC 3.1.1.61
   H2O + Protein glutamate methyl ester <=> H+ + Methanol + Protein glutamate  (cytosol)

122. S-Adenosyl-L-methionine:protein-L-glutamate O-methyltransferase (rxn06195), EC 2.1.1.80
   S-Adenosyl-L-methionine + Protein glutamate => S-Adenosyl-homocysteine + Protein glutamate methyl ester  (cytosol)

123. Glycerophosphodiester glycerophosphohydrolase (rxn00622), EC 3.1.4.46
   H2O + Glycerophosphodiester => Alcohol + Glycerol-3-phosphate  (cytosol)

124. G3POA_BS (rxn05269), EC 2.3.1.15
   Glycerol-3-phosphate + 0.1 Palmitoyl-CoA + 0.03 strcoa + 0.03 Myristoyl-CoA + 0.07 fa11coa + 0.17 fa12coa + 0.01 fa1coa + 0.2 fa3coa + 0.34 fa4coa + 0.05 fa6coa <=> CoA + 0.01 1ag3p_BS  (cytosol)

125. glycerol-3-phosphate O-acyltransferase (rxn10410), EC 2.3.1.15
   Glycerol-3-phosphate + 0.1 Palmitoyl-CoA + 0.03 strcoa + 0.03 Myristoyl-CoA + 0.07 Iso-C17:0 CoA + 0.17 Anteiso-C17:0 CoA + 0.01 Iso-C14:0 CoA + 0.2 Iso-C15:0 CoA + 0.34 Anteiso-C15:0 CoA + 0.05 Iso-C16:0 CoA <=> CoA + 0.01 1ag3p_BS  (cytosol)

126. glycerol-3-phosphate acyltransferase (C12:0) (rxn08546), EC 2.3.1.15
   Glycerol-3-phosphate + Dodecanoyl-ACP => ACP + 1-dodecanoyl-sn-glycerol 3-phosphate  (cytosol)

127. tetradecanoyl-ACP:[acyl-carrier-protein] transferase (rxn05457), EC 2.3.1.1
   CoA + Myristoyl-ACP <=> Myristoyl-CoA + ACP  (cytosol)

128. myristoyl-glycerol-3-phosphate O-acyltransferase (rxn10203), EC 2.3.1.15
   Glycerol-3-phosphate + Myristoyl-CoA => CoA + 1-tetradecanoyl-sn-glycerol 3-phosphate  (cytosol)

129. 1-tetradecanoyl-sn-glycerol 3-phosphate O-acyltransferase (n-C14:0) (rxn08084), EC 2.3.1.51
   Myristoyl-ACP + 1-tetradecanoyl-sn-glycerol 3-phosphate => ACP + 1,2-ditetradecanoyl-sn-glycerol 3-phosphate  (cytosol)

130. 1-tetradec-7-enoyl-sn-glycerol 3-phosphate O-acyltransferase (n-C14:1) (rxn08085), EC 2.3.1.51
   Tetradecenoyl-ACP + 1-tetradec-7-enoyl-sn-glycerol 3-phosphate <=> ACP + 1,2-ditetradec-7-enoyl-sn-glycerol 3-phosphate  (cytosol)

131. 1-octadec-7-enoyl-sn-glycerol 3-phosphate O-acyltransferase (n-C18:1) (rxn08089), EC 2.3.1.51
   Octadecenoyl-ACP + 1-octadec-11-enoyl-sn-glycerol 3-phosphate <=> ACP + 1,2-dioctadec-11-enoyl-sn-glycerol 3-phosphate  (cytosol)

132. glycerol-3-phosphate acyltransferase (C14:1) (rxn08548), EC 2.3.1.15
   Glycerol-3-phosphate + Tetradecenoyl-ACP <=> ACP + 1-tetradec-7-enoyl-sn-glycerol 3-phosphate  (cytosol)

133. glycerol-3-phosphate acyltransferase (C18:1) (rxn08552), EC 2.3.1.15
   Glycerol-3-phosphate + Octadecenoyl-ACP <=> ACP + 1-octadec-11-enoyl-sn-glycerol 3-phosphate  (cytosol)

134. Lysophospholipase L1 (2-acylglycerophosphotidate, n-C18:1) (periplasm) (rxn08802), EC 3.1.1.5
   H2O + 1-octadec-11-enoyl-sn-glycerol 3-phosphate => H+ + Glycerol-3-phosphate + octadecenoate  (cytosol)

135. glycerol-3-phosphate acyltransferase (C14:0) (rxn08547), EC 2.3.1.15
   Glycerol-3-phosphate + Myristoyl-ACP => ACP + 1-tetradecanoyl-sn-glycerol 3-phosphate  (cytosol)

136. Lysophospholipase L1 (2-acylglycerophosphotidate, n-C14:0) (periplasm) (rxn08797), EC 3.1.1.5
   H2O + 1-tetradecanoyl-sn-glycerol 3-phosphate => H+ + Glycerol-3-phosphate + Myristic acid  (cytosol)

137. glycerol-3-phosphate acyltransferase (C16:0) (rxn08549), EC 2.3.1.15
   Glycerol-3-phosphate + Palmitoyl-ACP => ACP + 1-hexadecanoyl-sn-glycerol 3-phosphate  (cytosol)

138. 1-hexadecanoyl-sn-glycerol 3-phosphate O-acyltransferase (n-C16:0) (rxn08086), EC 2.3.1.51
   Palmitoyl-ACP + 1-hexadecanoyl-sn-glycerol 3-phosphate => ACP + 1,2-dihexadecanoyl-sn-glycerol 3-phosphate  (cytosol)

139. Phosphatidate phosphatase (n-C16:0) (rxn09065), EC 3.1.3.4
   H2O + 1,2-dihexadecanoyl-sn-glycerol 3-phosphate => Phosphate + H+ + 1,2-Diacyl-sn-glycerol dihexadecanoyl  (cytosol)

140. diacylglycerol kinase (n-C16:0) (rxn08297), EC 2.7.1.107
   ATP + 1,2-Diacyl-sn-glycerol dihexadecanoyl => ADP + 1,2-dihexadecanoyl-sn-glycerol 3-phosphate  (cytosol)

141. Lysophospholipase L1 (2-acylglycerophosphotidate, n-C16:0) (periplasm) (rxn08799), EC 3.1.1.5
   H2O + 1-hexadecanoyl-sn-glycerol 3-phosphate => H+ + Glycerol-3-phosphate + Palmitate  (cytosol)